One subsystem of Gut microbiome atlas model msp_1024, a genome-scale metabolic model of uncultured Selenomonadales bacterium RUG048 (metagenomic species pangenome msp_1024): 3 reactions.
The model file names no subsystems; reactions are grouped by the subsystem or pathway that their identifiers have in BiGG, VMH, KEGG or MetaCyc, so a group may be only a fragment of its pathway.

1. D-Glucuronolactone:NAD+ oxidoreductase, EC 1.2.1.3
   2 H2O + NAD + Glucurone → NADH + 3 H+ + D-Glucarate  (cytosol)

2. rxn07489, EC 3.1.3.-
   H2O + L-Galactose 1-phosphate → Phosphate + H+ + L-Galactose  (cytosol)

3. L-ascorbate 6-phosphate lactonase, EC 3.1.1.-
   H2O + L-Ascorbate 6-phosphate → 3-keto-L-gulonate-6-phosphate  (cytosol)

Subsystem: Ascorbate and aldarate metabolism